Chloroalkane and chloroalkene degradation - Agrobacterium cucumeris
KEGG pathway acuc00625
Organism: Agrobacterium cucumeris (Prokaryotes > Bacteria > Alphaproteobacteria > Agrobacterium)
Derived from the reference map by orthology, which does not show that the pathway is active here.
Class: Metabolism > Xenobiotics biodegradation and metabolism

Reactions
* Formaldehyde => Formate. Formaldehyde + NAD+ + H2O <=> Formate + NADH + H+ (R00604, EC 1.2.1.46). Catalysed by glutathione-independent formaldehyde dehydrogenase: fdhA (KZ699_06290).
* Chloroacetaldehyde => Chloroacetic acid. Chloroacetaldehyde + NAD+ + H2O <=> Chloroacetic acid + NADH + H+ (R05286, EC 1.2.1.3). Catalysed by aldehyde dehydrogenase (NAD+): KZ699_16885.
* Chloroacetic acid => Glycolate. Chloroacetic acid + H2O <=> Glycolate + Hydrochloric acid (R05287, EC 3.8.1.2). Catalysed by 2-haloacid dehalogenase: KZ699_16905.
* trans-3-Chloro-2-propene-1-ol => trans-3-Chloroallyl aldehyde. trans-3-Chloro-2-propene-1-ol + NAD+ <=> trans-3-Chloroallyl aldehyde + NADH + H+ (R05233, EC 1.1.1.1). Catalysed by S-(hydroxymethyl)glutathione dehydrogenase / alcohol dehydrogenase: KZ699_06790, KZ699_16495; alcohol dehydrogenase, propanol-preferring: adhP (KZ699_01635), KZ699_09210.
* trans-3-Chloroallyl aldehyde => trans-3-Chloroacrylic acid. trans-3-Chloroallyl aldehyde + H2O <=> trans-3-Chloroacrylic acid + 2 H+ (R05237, EC 1.2.1.3). Catalysed by aldehyde dehydrogenase (NAD+): KZ699_16885.
* cis-3-Chloro-2-propene-1-ol => cis-3-Chloroallyl aldehyde. cis-3-Chloro-2-propene-1-ol + NAD+ <=> cis-3-Chloroallyl aldehyde + NADH + H+ (R05234, EC 1.1.1.1). Catalysed by S-(hydroxymethyl)glutathione dehydrogenase / alcohol dehydrogenase: KZ699_06790, KZ699_16495; alcohol dehydrogenase, propanol-preferring: adhP, KZ699_09210.
* cis-3-Chloroallyl aldehyde => cis-3-Chloroacrylic acid. cis-3-Chloroallyl aldehyde + H2O <=> cis-3-Chloroacrylic acid + 2 H+ (R05238, EC 1.2.1.3). Catalysed by aldehyde dehydrogenase (NAD+): KZ699_16885.
